External stimuli response > pathogen > defense mechanisms > systemic acquired resistance (SAR) > pipecolic acid metabolism > pipecolate N-hydroxylase (FMO1)
Miscanthus sinensis, MapMan bin assignment (PLAZA 5.0)

Identifier: 26.9.3.1.5.3
Parent bin: External stimuli response > pathogen > defense mechanisms > systemic acquired resistance (SAR) > pipecolic acid metabolism

Genes assigned to this bin (1):
- Misin02G451500
